Lipopolysaccharide Biosynthesis / Recycling in Actinoplanes utahensis NRRL 12052
Subsystem of EMBL GEMs Actinoplanes utahensis NRRL 12052, a genome-scale metabolic model of Actinoplanes utahensis NRRL 12052. It holds 4 reactions.
The model file names no subsystems; reactions are grouped by the subsystem or pathway that their identifiers have in BiGG, VMH, KEGG or MetaCyc, so a group may be only a fragment of its pathway.

- Undecaprenyl phosphate + UDPgalactose -> UMP + Undecaprenyl-diphosphate-galactose in the cytosol. Galactosyltransferase LPS O antigen biosynthesis, no gene assigned.
- DTDP-L-rhamnose + Undecaprenyl-diphosphate-galactose -> DTDP + H+ + Undecaprenyl-diphosphate-galactose-rhamnose in the cytosol. Rhamnosyl transferase LPS O antigen biosynthesis, no gene assigned.
- GDP-D-mannose + Undecaprenyl-diphosphate-galactose-rhamnose -> GDP + H+ + Undecaprenyl-diphosphate-galactose-rhamnose-mannose in the cytosol. Mannosyl transferase LPS O antigen biosynthesis, no gene assigned.
- Undecaprenyl-diphosphate-galactose-rhamnose-mannose + CDP-abequose -> CDP + H+ + Undecaprenyl diphosphate galactose-rhamnose-mannose-abequose in the cytosol. Abequosyl transferase LPS O antigen biosynthesis, no gene assigned.